Organism: Shimia haliotis. Proteins placed by automatic annotation (unreviewed entries).

Sub-pathway: dTMP from thymine
Step 1 of 2: thymidine phosphorylase (EC 2.4.2.4); pyrimidine-nucleoside phosphorylase (EC 2.4.2.2). Genes: deoA (SAMN04488036_11068, A0A1I4GXX3)
  thymidine + phosphate = 2-deoxy-alpha-D-ribose 1-phosphate + thymine [RHEA:16037]

Pathway: dTMP biosynthesis via salvage pathway (pyrimidine metabolism) in Shimia haliotis.
